Pathway: Flagellar assembly - Abyssalbus ytuae
KEGG pathway fbm02040
Organism: Abyssalbus ytuae (Prokaryotes > Bacteria > Bacteroidota > Abyssalbus)
Genes are placed on KEGG's reference pathway by orthology. The organism may not use every step.
Class: Cellular Processes > Cell motility

Genes
* MQE35_01120: RNA polymerase sigma factor RpoD/SigA [K03086]
* MQE35_06230: RNA polymerase sigma factor RpoD/SigA [K03086]
* MQE35_13835: sigma-70 family RNA polymerase sigma factor [K03086]
* rpoN (MQE35_06970): RNA polymerase factor sigma-54 [K03092]
